Organism: Nocardia terpenica. Proteins placed by automatic annotation (unreviewed entries).

Sub-pathway: iminoaspartate from L-aspartate (oxidase route)
Step 1 of 1: L-aspartate oxidase (EC 1.4.3.16). Genes: AWN90_34405 (A0A164MUJ2)
  L-aspartate + O2 = iminosuccinate + H2O2 [RHEA:25876]

Sub-pathway: nicotinate D-ribonucleotide from nicotinate
Step 1 of 1: nicotinate phosphoribosyltransferase (EC 6.3.4.21). Genes: AWN90_17575 (A0A164PUT3)
  5-phospho-alpha-D-ribose 1-diphosphate + nicotinate + ATP + H2O = nicotinate beta-D-ribonucleotide + ADP + phosphate + diphosphate [RHEA:36163]

Sub-pathway: quinolinate from L-kynurenine
Step 2 of 3: kynureninase (EC 3.7.1.3). Genes: kynU (AWN90_18215, A0A0U1Z218)
  L-kynurenine + H2O = anthranilate + L-alanine + H(+) [RHEA:16813]
  3-hydroxy-L-kynurenine + H2O = 3-hydroxyanthranilate + L-alanine + H(+) [RHEA:25143]

Sub-pathway: quinolinate from iminoaspartate
Step 1 of 1: quinolinate synthase (EC 2.5.1.72). Genes: nadA (AWN90_34410, A0A164MUK4)
  iminosuccinate + dihydroxyacetone phosphate = quinolinate + phosphate + 2 H2O + H(+) [RHEA:25888]

Sub-pathway: nicotinate D-ribonucleotide from quinolinate
Step 1 of 1: nicotinate-nucleotide diphosphorylase (carboxylating) (EC 2.4.2.19). Genes: AWN90_34400 (A0A164MUH8)
  nicotinate beta-D-ribonucleotide + CO2 + diphosphate = quinolinate + 5-phospho-alpha-D-ribose 1-diphosphate + 2 H(+) [RHEA:12733]

Sub-pathway: deamido-NAD(+) from nicotinate D-ribonucleotide
Step 1 of 1: nicotinate-nucleotide adenylyltransferase (EC 2.7.7.18). Genes: nadD (AWN90_37705, A0A161Z196)
  nicotinate beta-D-ribonucleotide + ATP + H(+) = deamido-NAD(+) + diphosphate [RHEA:22860]

Sub-pathway: NAD(+) from deamido-NAD(+) (L-Gln route)
Step 1 of 1: NAD(+) synthase (glutamine-hydrolyzing) (EC 6.3.5.1). Genes: nadE (AWN90_26440, A0A164NDX8)
  deamido-NAD(+) + L-glutamine + ATP + H2O = L-glutamate + AMP + diphosphate + NAD(+) + H(+) [RHEA:24384]

Sub-pathway: NAD(+) from deamido-NAD(+) (ammonia route)
Step 1 of 1: NAD(+) synthase (EC 6.3.1.5). Genes: nadE (AWN90_05775, A0A164JDZ5)
  deamido-NAD(+) + NH4(+) + ATP = AMP + diphosphate + NAD(+) + H(+) [RHEA:21188]

Pathway: NAD(+) biosynthesis (cofactor biosynthesis) in Nocardia terpenica.
